# Protein homeostasis > autophagy > phagophore expansion > ATG8/12-activating E1 protein (ATG7)

Organism: Cenchrus purpureus
Source: MapMan bin assignment (PLAZA 5.0)

Genes assigned to this bin (2):
- GWHGAORA032431
- GWHGAORA043943

Identifier: 19.3.3.2
Parent bin: Protein homeostasis > autophagy > phagophore expansion
